Organism: Enterocloster bolteae 90A9. Proteins placed by automatic annotation (unreviewed entries).

Sub-pathway: chorismate from D-erythrose 4-phosphate and phosphoenolpyruvate
Step 1 of 7: 3-deoxy-7-phosphoheptulonate synthase (EC 2.5.1.54). Genes: HMPREF1085_02542 (R0BQW1)
  D-erythrose 4-phosphate + phosphoenolpyruvate + H2O = 7-phospho-2-dehydro-3-deoxy-D-arabino-heptonate + phosphate [RHEA:14717]
Step 2 of 7: 3-dehydroquinate synthase (EC 4.2.3.4). Genes: aroB (HMPREF1085_01210, R0C5U4)
  7-phospho-2-dehydro-3-deoxy-D-arabino-heptonate = 3-dehydroquinate + phosphate [RHEA:21968]
Step 3 of 7: 3-dehydroquinate dehydratase (EC 4.2.1.10). Genes: aroD (HMPREF1085_00680, R0AIB8)
  3-dehydroquinate = 3-dehydroshikimate + H2O [RHEA:21096]
Step 4 of 7: shikimate dehydrogenase (NADP(+)) (EC 1.1.1.25); shikimate kinase (EC 2.7.1.71). Genes: aroK (HMPREF1085_00684, R0C486)
  shikimate + NADP(+) = 3-dehydroshikimate + NADPH + H(+) [RHEA:17737]
  shikimate + ATP = 3-phosphoshikimate + ADP + H(+) [RHEA:13121]
Step 5 of 7: shikimate kinase (EC 2.7.1.71). Genes: aroK (HMPREF1085_04847, R0BMX7)
  shikimate + ATP = 3-phosphoshikimate + ADP + H(+) [RHEA:13121]
Step 6 of 7: 3-phosphoshikimate 1-carboxyvinyltransferase (EC 2.5.1.19). Genes: aroA (HMPREF1085_01640, R0AH74)
  3-phosphoshikimate + phosphoenolpyruvate = 5-O-(1-carboxyvinyl)-3-phosphoshikimate + phosphate [RHEA:21256]
Step 7 of 7: chorismate synthase (EC 4.2.3.5). Genes: aroC (HMPREF1085_03893, R0BU39)
  5-O-(1-carboxyvinyl)-3-phosphoshikimate = chorismate + phosphate [RHEA:21020]

Pathway: chorismate biosynthesis (metabolic intermediate biosynthesis) in Enterocloster bolteae 90A9.
